Organism: Chenopodium quinoa
Source: MapMan bin assignment (PLAZA 5.0)

Genes assigned to this bin (8):
LOC110720455, LOC110720002, LOC110695488, LOC110721587, AUR62007218, LOC110714504, LOC110730244, LOC110725141

MapMan bin: Cell cycle organisation > cytokinesis > cell-plate formation > phragmoplastin (DRP1)
Identifier: 13.4.2.6
Parent bin: Cell cycle organisation > cytokinesis > cell-plate formation
